AGORA2 Escherichia coli ERR1203920: Others
Organism: Escherichia coli ERR1203920
4 reactions and 4 genes.

1. Carnityl-CoA dehydratse, EC 4.2.1.149
   L-Carnitinyl-CoA ⇌ crotonobetainyl-CoA + H2O  (cytosol)
   Genes: ERR1203920.contigs.RAST.CDS.2673
   MetaNetX MNXR20191

2. 2,3-dihydroxybenzoate adenylate synthase, EC 2.7.7.58
   2,3-Dihydroxybenzoate + ATP + H+ → (2,3-Dihydroxybenzoyl)adenylate + Diphosphate  (cytosol)
   Genes: ERR1203920.contigs.RAST.CDS.4574
   MetaNetX MNXR1543

3. NADPH protein-disulfide oxidoreductase
   NADP+ + Protein dithiol ⇌ H+ + NADPH + Protein disulfide  (cytosol)
   Genes: ERR1203920.contigs.RAST.CDS.3252
   MetaNetX MNXR7442

4. Peptide-methionine thioredoxin-disulfide S-oxidoreductase
   H2O + Peptide-L-methionine + Oxidized thioredoxin ⇌ Peptide-L-methionine (R)-S-oxide + Reduced thioredoxin  (cytosol)
   Genes: ERR1203920.contigs.RAST.CDS.3915
   MetaNetX MNXR85179

Genes: ERR1203920.contigs.RAST.CDS.2673, ERR1203920.contigs.RAST.CDS.4574, ERR1203920.contigs.RAST.CDS.3252, ERR1203920.contigs.RAST.CDS.3915